# Vibrio cholerae infection - Vibrio antiquarius
KEGG pathway vex05110
Organism: Vibrio antiquarius (Prokaryotes > Bacteria > other Gammaproteobacteria > Vibrio)
The steps and any description are KEGG's general ones. This genome's genes are matched to them by orthology.
Class: Human Diseases > Infectious disease: bacterial

Cholera toxin (CTX) is one of the main virulence factors of Vibrio cholerae. Once secreted, CTX B-chain (CTXB) binds to ganglioside GM1 on the surface of the host's cells. After binding takes place, the entire CTX complex is carried from plasma membrane (PM) to endoplasmic reticulum (ER). In the ER, the A-chain (CTXA) is recognized by protein disulfide isomerase (PDI), unfolded, and delivered to the membrane where the membrane-associated ER-oxidase, Ero1, oxidizes PDI to release the CTXA into the protein-conducting channel, Sec61. CTXA is then retro-translocated to the cytosol and induces water and electrolyte secretion by increasing cAMP levels via adenylate cyclase (AC) to exert toxicity. Other than CTX, Vibrio cholerae generates several toxins that are perilous to eukaryotic cells. Zonula occludens toxin (ZOT) causes tight junction disruption through protein kinase C-dependent actin polymerization. RTX toxin (RtxA) causes actin depolymerization by covalently cross-linking actin monomers into dimers, trimers, and higher multimers. Vibrio cholerae cytolysin (VCC) is an important pore-forming toxin. The assembly of VCC anion channels in cells cause vacuolization and lysis.

Genes:
- VEA_000142: zona occludens toxin [K10954]
- VEA_001124: chitin binding protein [K21712]
- VEA_000274: neutral protease precursor [K08604; EC 3.4.24.25]
